# Valine, leucine and isoleucine biosynthesis - Rhodanobacter glycinis
KEGG pathway rgl00290
Organism: Rhodanobacter glycinis (Prokaryotes > Bacteria > other Gammaproteobacteria > Rhodanobacter)
Derived from the reference map by orthology, which does not show that the pathway is active here.
Only part of this genome's gene assignments is listed here.
Class: Metabolism > Amino acid metabolism

## Leucine biosynthesis, 2-oxoisovalerate => 2-oxoisocaproate (module M00432, complete in this genome)
Step 1: 3-Methyl-2-oxobutanoic acid + Acetyl-CoA => alpha-Isopropylmalate. alpha-Isopropylmalate + CoA <=> Acetyl-CoA + 3-Methyl-2-oxobutanoic acid + H2O (R01213, EC 2.3.3.13). Catalysed by 2-isopropylmalate synthase: CS053_17900.
Step 2: alpha-Isopropylmalate <=> (2R,3S)-3-Isopropylmalate. alpha-Isopropylmalate <=> 2-Isopropylmaleate + H2O (R03968, EC 4.2.1.33). Catalysed by 3-isopropylmalate/(R)-2-methylmalate dehydratase large subunit: leuC (CS053_17910); 3-isopropylmalate/(R)-2-methylmalate dehydratase small subunit: leuD (CS053_17915). Then: (2R,3S)-3-Isopropylmalate <=> 2-Isopropylmaleate + H2O (R04001, EC 4.2.1.33). Catalysed by 3-isopropylmalate/(R)-2-methylmalate dehydratase large subunit: leuC; 3-isopropylmalate/(R)-2-methylmalate dehydratase small subunit: leuD.
Step 3: (2R,3S)-3-Isopropylmalate => 4-Methyl-2-oxopentanoate. (2R,3S)-3-Isopropylmalate + NAD+ <=> (2S)-2-Isopropyl-3-oxosuccinate + NADH + H+ (R04426, EC 1.1.1.85). Catalysed by 3-isopropylmalate dehydrogenase: leuB (CS053_17920). Then: 4-Methyl-2-oxopentanoate + CO2 <=> (2S)-2-Isopropyl-3-oxosuccinate (R01652). Non-enzymatic.

## Valine/isoleucine biosynthesis, pyruvate => valine / 2-oxobutanoate => isoleucine (module M00019, partly present)
Step 1: Pyruvate => (S)-2-Acetolactate. (S)-2-Acetolactate + CO2 <=> 2 Pyruvate (R00226, EC 2.2.1.6). Catalysed by acetolactate synthase I/II/III large subunit: CS053_05625; acetolactate synthase I/III small subunit: ilvN (CS053_17940).
Step 2: (S)-2-Acetolactate <=> 3-Hydroxy-3-methyl-2-oxobutanoic acid. Reaction R05071.
Step 3: 3-Hydroxy-3-methyl-2-oxobutanoic acid <=> (R)-2,3-Dihydroxy-3-methylbutanoate. Reaction R04440.
Step 4: (R)-2,3-Dihydroxy-3-methylbutanoate => 3-Methyl-2-oxobutanoic acid. (R)-2,3-Dihydroxy-3-methylbutanoate <=> 3-Methyl-2-oxobutanoic acid + H2O (R04441, EC 4.2.1.9). Catalysed by dihydroxy-acid dehydratase: ilvD (CS053_10400).
Step 5: 3-Methyl-2-oxobutanoic acid => L-Valine. L-Valine + 2-Oxoglutarate <=> 3-Methyl-2-oxobutanoic acid + L-Glutamate (R01214, EC 2.6.1.42). Catalysed by branched-chain amino acid aminotransferase: CS053_16525.
Step 6: New starting compound: 2-Oxobutanoate => (S)-2-Aceto-2-hydroxybutanoate. Pyruvate + 2-Oxobutanoate <=> (S)-2-Aceto-2-hydroxybutanoate + CO2 (R08648, EC 2.2.1.6). Catalysed by acetolactate synthase I/II/III large subunit: CS053_05625; acetolactate synthase I/III small subunit: ilvN.
Step 7: (S)-2-Aceto-2-hydroxybutanoate <=> (R)-3-Hydroxy-3-methyl-2-oxopentanoate. Reaction R05069.
Step 8: (R)-3-Hydroxy-3-methyl-2-oxopentanoate <=> (R)-2,3-Dihydroxy-3-methylpentanoate. Reaction R05068.
Step 9: (R)-2,3-Dihydroxy-3-methylpentanoate => (S)-3-Methyl-2-oxopentanoic acid. (R)-2,3-Dihydroxy-3-methylpentanoate <=> (S)-3-Methyl-2-oxopentanoic acid + H2O (R05070, EC 4.2.1.9). Catalysed by dihydroxy-acid dehydratase: ilvD.
Step 10: (S)-3-Methyl-2-oxopentanoic acid => L-Isoleucine. L-Isoleucine + 2-Oxoglutarate <=> (S)-3-Methyl-2-oxopentanoic acid + L-Glutamate (R02199, EC 2.6.1.42). Catalysed by branched-chain amino acid aminotransferase: CS053_16525.

## Isoleucine biosynthesis, pyruvate => 2-oxobutanoate (module M00535, partly present)
Step 1: Pyruvate => (R)-2-Methylmalate. Reaction R07399.
Step 2: (R)-2-Methylmalate => 2-Methylmaleate. (R)-2-Methylmalate <=> 2-Methylmaleate + H2O (R03896, EC 4.2.1.35). Catalysed by 3-isopropylmalate/(R)-2-methylmalate dehydratase large subunit: leuC; 3-isopropylmalate/(R)-2-methylmalate dehydratase small subunit: leuD.
Step 3: 2-Methylmaleate => D-erythro-3-Methylmalate. 2-Methylmaleate + H2O <=> D-erythro-3-Methylmalate (R03898, EC 4.2.1.35). Catalysed by 3-isopropylmalate/(R)-2-methylmalate dehydratase large subunit: leuC; 3-isopropylmalate/(R)-2-methylmalate dehydratase small subunit: leuD.
Step 4: D-erythro-3-Methylmalate => 2-Oxobutanoate. 2-Oxobutanoate + CO2 + NADH + H+ <=> D-erythro-3-Methylmalate + NAD+ (R00994, EC 1.1.1.85). Catalysed by 3-isopropylmalate dehydrogenase: leuB.

## Further reactions
  L-Leucine <=> 4-Methyl-2-oxopentanoate. L-Leucine + 2-Oxoglutarate <=> 4-Methyl-2-oxopentanoate + L-Glutamate (R01090, EC 2.6.1.42). Catalysed by branched-chain amino acid aminotransferase: CS053_16525.

## Modules complete in this genome
  Leucine biosynthesis, 2-oxoisovalerate => 2-oxoisocaproate (M00432)
